Organism: Saccharomonospora piscinae. Proteins placed by automatic annotation (unreviewed entries).

Member: apolipoprotein N-acyltransferase (EC 2.3.1.269). Genes: lnt (B1813_00340, A0A1V9AC00), lnt (B1813_00425, A0A1V9AC57)
  N-terminal S-1,2-diacyl-sn-glyceryl-L-cysteinyl-[lipoprotein] + a glycerophospholipid = N-acyl-S-1,2-diacyl-sn-glyceryl-L-cysteinyl-[lipoprotein] + a 2-acyl-sn-glycero-3-phospholipid + H(+) [RHEA:48228]

Pathway: lipoprotein biosynthesis (N-acyl transfer) (protein modification) in Saccharomonospora piscinae.
